# Protein modification > targeting peptide maturation > endomembrane system

Organism: Lonicera japonica
Source: MapMan bin assignment (PLAZA 5.0)

Protein modification > targeting peptide maturation > endomembrane system > SPC endoplasmic signal peptidase complex (7):
Lj1A950T60 Lj1A950T61 Lj2A547G20 Lj5A69T40 Lj7A580G61 Lj7E465T0 Lj9A684G46

Protein modification > targeting peptide maturation > endomembrane system > site-1 protease (S1P) (1):
- Lj7A652G69

Protein modification > targeting peptide maturation > endomembrane system > site-2 protease (S2P) (1):
- Lj2A340G21

Protein modification > targeting peptide maturation > endomembrane system > signal peptidase (SPP) (12):
Lj3A277T16, Lj3A271T31, Lju124C17G7, Lj1C287G1, Lj7A511G77, Lj8C221T15, Lj8C239T3, Lj3C271G7, Lj3A271T30, Lj3C277G3, Lj1C1000G16, Lj8A221G67

Protein modification > targeting peptide maturation > endomembrane system > gamma secretase complex (8):
- Lj1A1069T42
- Lj4A258G27
- Lj4A838T21
- Lj4A839G53
- Lj4C412G0
- Lj5C102T23
- Lj6A56G22
- Lj6P622T45

Identifier: 18.11.1
Parent bin: Protein modification > targeting peptide maturation
Child terms with annotated genes: Protein modification > targeting peptide maturation > endomembrane system > SPC endoplasmic signal peptidase complex (7); Protein modification > targeting peptide maturation > endomembrane system > site-1 protease (S1P) (1); Protein modification > targeting peptide maturation > endomembrane system > site-2 protease (S2P) (1); Protein modification > targeting peptide maturation > endomembrane system > signal peptidase (SPP) (12); Protein modification > targeting peptide maturation > endomembrane system > gamma secretase complex (8)
